MapMan bin: Phytohormone action > jasmonic acid > transport > jasmonic acid transporter (JAT)
Species: Spirodela polyrhiza
Database: MapMan bin assignment (MapMan store resource 545)
Identifier: 11.7.4.1
Parent bin: Phytohormone action > jasmonic acid > transport

Genes assigned to this bin (3):
- spipo25g0001500
- spipo23g0028300
- spipo6g0068700
